Carbohydrate-active enzymes of one genome, by CAZy family (locus or protein name [GenBank protein]).
GlycosylTransferases (GT) in 17 proteins; Carbohydrate-Binding Modules (CBM) in 4 proteins

GT1
  NVIE_004520 [AIC14646.1]
GT2
  NVIE_000880 [AIC14269.1]
  NVIE_004280 (DpM) [AIC14623.1]
  NVIE_010470 [AIC15272.1]
  NVIE_011320 [AIC15363.1]
  NVIE_016690 [AIC15922.1]
  NVIE_018130 [AIC16072.1]
  NVIE_021770 [AIC16437.1]
  NVIE_023880 [AIC16649.1]
  NVIE_023920 [AIC16653.1]
  NVIE_024510 [AIC16715.1]
  NVIE_008700 [AIC15092.1]
GT4
  NVIE_021710 [AIC16431.1]
  NVIE_024540 [AIC16718.1]
GT55
  NVIE_006110 (MngA) [AIC14814.1]
GT66
  NVIE_025270 [AIC16797.1]
GTnc
  NVIE_021060 [AIC16367.1]
CBM32
  NVIE_008520 [AIC15072.1]
  NVIE_010440 [AIC15269.1]
CBM32+CBM50
  NVIE_011430 [AIC15373.1]

Together, these records describe Nitrososphaera viennensis EN76.